Arginine biosynthesis in Candidatus Rickettsiella viridis Ap-RA04

Genome GCF_003966755.1 (Gammaproteobacteria); 4 of 12 orthologous groups present.

- ArgD, Acetylornithine aminotransferase (COG4992; EC 2.6.1.11;EC 2.6.1.17): DMP02_RS05430 (WP_126323095.1, 415 aa), DMP02_RS06750 (WP_197720800.1, 404 aa)
  N(2)-acetyl-L-ornithine + 2-oxoglutarate = N-acetyl-L-glutamate 5-semialdehyde + L-glutamate; N-succinyl-(2S,6S)-2,6-diaminopimelate + 2-oxoglutarate = (S)-2-succinylamino-6-oxoheptanedioate + L-glutamate
- ArgE, Acetylornithine deacetylase (COG0624; EC 3.5.1.16): DMP02_RS05910 (WP_126323230.1, 377 aa)
  N(2)-acetyl-L-ornithine + H2O = L-ornithine + acetate
- CarA, Carbamoylphosphate synthase small subunit (COG0505; EC 6.3.5.5): DMP02_RS00805 (WP_126322221.1, 350 aa)
  hydrogencarbonate + L-glutamine + 2 ATP + H2O = carbamoyl phosphate + L-glutamate + 2 ADP + phosphate + 2 H(+)
- CarB, Carbamoylphosphate synthase large subunit (COG0458; EC 6.3.5.5): DMP02_RS00810 (WP_126322222.1, 1063 aa)
  hydrogencarbonate + L-glutamine + 2 ATP + H2O = carbamoyl phosphate + L-glutamate + 2 ADP + phosphate + 2 H(+)
Not found in this genome: ArgA (COG1246), ArgJ (COG1364), ArgB (COG0548), ArgC (COG0002), ArgD (COG0160), ArgF (COG0078), ArgG (COG0137), ArgH (COG0165)
